A KEGG organism pathway
Organism: Leptotrichia hongkongensis (Prokaryotes > Bacteria > Fusobacteriota > Leptotrichia)
Derived from the reference map by orthology, which does not show that the pathway is active here.
Only part of this genome's gene assignments is listed here.

## Genes
  JMUB5056_0830: chaperonin GroEL [K04077; EC 5.6.1.7]

The pathway described above: Integrated stress response (ISR) signaling pathway - Leptotrichia hongkongensis
KEGG pathway lhg04156
Class: Cellular Processes > Cell growth and death
